# Jcr4S00022.240 targets

Organism: Jatropha curcas
Source: PlantRegMap
Method: promoter scan with the factor's binding motif, no further support

Genes with the motif in their promoter (1041):
Jcr4S01963.30, Jcr4S20369.20, Jcr4S01019.70, Jcr4S00900.40, Jcr4U29905.10, Jcr4S02818.30, Jcr4S05169.10, Jcr4S01214.50, Jcr4S28232.20, Jcr4S00898.60, Jcr4S00194.40, Jcr4S00925.30, Jcr4S13297.20, Jcr4S18891.20, Jcr4S06413.20, Jcr4S00520.130, Jcr4S01654.10, Jcr4S00277.80, Jcr4S02664.10, Jcr4S08070.20, Jcr4S01876.70, Jcr4S18961.30, Jcr4S02541.50, Jcr4S00184.160, Jcr4S00752.120,
Jcr4S01534.20, Jcr4U29193.20, Jcr4S14221.10, Jcr4S00126.30, Jcr4S00668.30, Jcr4S00323.40, Jcr4S01818.10, Jcr4S00434.20, Jcr4S00187.30, Jcr4S00013.180, Jcr4S13808.10, Jcr4S21532.10, Jcr4S00106.60, Jcr4S01359.20, Jcr4S01752.60, Jcr4S06695.50, Jcr4S01413.10, Jcr4S01531.20, Jcr4S10011.10, Jcr4S00156.90, Jcr4S03215.20, Jcr4S13372.10, Jcr4S03470.60, Jcr4U29927.10, Jcr4S07344.20,
Jcr4S04894.20, Jcr4S16882.20, Jcr4S03491.20, Jcr4S01004.40, Jcr4U30521.10, Jcr4S08999.10, Jcr4S18277.10, Jcr4S12382.30, Jcr4S01111.70, Jcr4S00003.110, Jcr4S00099.40, Jcr4U31240.20, Jcr4U30753.10, Jcr4S12984.30, Jcr4S27470.10, Jcr4S00916.30, Jcr4S07070.30, Jcr4S09198.20, Jcr4U34732.10, Jcr4S00092.170, Jcr4S00227.120, Jcr4S21459.10, Jcr4S10732.10, Jcr4S09358.20, Jcr4S17639.20,
Jcr4S00008.110, Jcr4U29681.10, Jcr4S03737.40, Jcr4S01590.130, Jcr4S08284.40, Jcr4S03195.30, Jcr4S01278.10, Jcr4S02166.50, Jcr4S01709.30, Jcr4S00945.40, Jcr4S00866.90, Jcr4S00040.70, Jcr4S00053.310, Jcr4S03363.30, Jcr4S01424.10, Jcr4S02411.20, Jcr4S00193.80, Jcr4S05024.10, Jcr4S08055.20, Jcr4U36492.10, Jcr4S08644.10, Jcr4S00686.120, Jcr4S01203.20, Jcr4S11661.10, Jcr4S00752.20,
Jcr4S21285.20, Jcr4S01974.60, Jcr4S10994.10, Jcr4S00004.20, Jcr4S02864.50, Jcr4S02437.40, Jcr4S12296.20, Jcr4S00080.40, Jcr4U31633.10, Jcr4S02829.60, Jcr4S10281.20, Jcr4S11167.20, Jcr4S08904.20, Jcr4S02206.50, Jcr4U31013.10, Jcr4S00677.50, Jcr4S16241.20, Jcr4S12284.10, Jcr4S06737.10, Jcr4S23109.10, Jcr4S00082.50, Jcr4S00009.70, Jcr4S01269.70, Jcr4S02801.20, Jcr4S00132.120,
Jcr4S16850.20, Jcr4S26217.20, Jcr4S12382.20, Jcr4S01474.40, Jcr4S09112.10, Jcr4S00953.50, Jcr4S07158.20, Jcr4S06696.20, Jcr4S10932.30, Jcr4S13128.20, Jcr4S00871.20, Jcr4S01614.70, Jcr4S00349.10, Jcr4S15381.30, Jcr4S00582.100, Jcr4S02147.30, Jcr4S06300.20, Jcr4S02285.20, Jcr4S00056.110, Jcr4S00359.90, Jcr4S11124.30, Jcr4S02803.20, Jcr4S01681.10, Jcr4S07922.30, Jcr4S04557.20,
Jcr4S00938.50, Jcr4S00208.310, Jcr4S00872.20, Jcr4S01292.60, Jcr4S26162.10, Jcr4S10152.30, Jcr4S13578.40, Jcr4S01220.70, Jcr4S00215.120, Jcr4S27700.20, Jcr4S00132.210, Jcr4S07483.20, Jcr4S01780.40, Jcr4S01885.10, Jcr4S00367.110, Jcr4S00794.50, Jcr4S08311.10, Jcr4S00022.160, Jcr4S02719.40, Jcr4S00799.30, Jcr4S00850.30, Jcr4S02208.30, Jcr4S27009.10, Jcr4S01415.80, Jcr4S00967.50,
Jcr4S04017.20, Jcr4S00112.40, Jcr4S00542.110, Jcr4S02550.10, Jcr4S03704.20, Jcr4S01352.90, Jcr4S15668.40, Jcr4S17721.10, Jcr4S00094.180, Jcr4S09495.10, Jcr4S11113.10, Jcr4S04878.50, Jcr4S00314.100, Jcr4S00009.170, Jcr4S00227.10, Jcr4S00033.200, Jcr4S00009.180, Jcr4S00811.120, Jcr4S00585.50, Jcr4S00100.190, Jcr4S03017.20, Jcr4S02532.50, Jcr4S00329.60, Jcr4U32910.10, Jcr4S00629.110,
Jcr4S26147.10, Jcr4S01407.20, Jcr4S00794.60, Jcr4S07307.30, Jcr4S00441.70, Jcr4S18999.10, Jcr4S00001.10, Jcr4S02643.30, Jcr4S19279.10, Jcr4S15438.10, Jcr4S00312.140, Jcr4S16152.20, Jcr4S06685.10, Jcr4S16924.20, Jcr4S25036.10, Jcr4S00300.40, Jcr4S01137.40, Jcr4S01955.40, Jcr4S09012.10, Jcr4S10456.10, Jcr4S00796.30, Jcr4S00167.90, Jcr4S02280.10, Jcr4S04178.30, Jcr4S00538.30,
Jcr4S00093.20, Jcr4S00637.10, Jcr4S00396.60, Jcr4S04275.10, Jcr4S21287.20, Jcr4S00049.80, Jcr4S02525.30, Jcr4S01990.20, Jcr4S00680.60, Jcr4S16134.10, Jcr4S05605.30, Jcr4S06045.40, Jcr4S03258.30, Jcr4S00472.90, Jcr4S03933.10, Jcr4S06393.20, Jcr4S15692.10, Jcr4S05023.10, Jcr4S01650.140, Jcr4S08446.20, Jcr4S01217.90, Jcr4S12780.10, Jcr4S17233.20, Jcr4S00013.150, Jcr4S00096.120,
Jcr4S00616.120, Jcr4S00197.100, Jcr4S00614.20, Jcr4S00332.60, Jcr4S10576.10, Jcr4S00805.80, Jcr4S00790.50, Jcr4S03635.30, Jcr4S01764.30, Jcr4U30442.10, Jcr4S00217.60, Jcr4S06599.20, Jcr4S16319.30, Jcr4U31394.20, Jcr4S07837.10, Jcr4S02867.50, Jcr4S00464.70, Jcr4S00208.260, Jcr4S00150.210, Jcr4S12871.20, Jcr4S10630.10, Jcr4S08148.40, Jcr4S01666.80, Jcr4S01941.50, Jcr4S00670.40,
Jcr4S11173.10, Jcr4S00075.110, Jcr4S17685.10, Jcr4S03392.10, Jcr4S03186.40, Jcr4S01176.60, Jcr4S04670.20, Jcr4S02313.30, Jcr4S00192.60, Jcr4S00034.60, Jcr4S16729.10, Jcr4S00704.30, Jcr4S00724.50, Jcr4S00855.50, Jcr4U30942.20, Jcr4S11070.50, Jcr4S06658.30, Jcr4S03534.50, Jcr4S00073.80, Jcr4S00235.80, Jcr4S06801.10, Jcr4S18985.10, Jcr4S04553.10, Jcr4S08774.10, Jcr4S12250.10,
Jcr4S01962.90, Jcr4U31847.10, Jcr4S01048.30, Jcr4S08184.10, Jcr4S20397.10, Jcr4S22169.20, Jcr4S20632.10, Jcr4S00028.30, Jcr4S00898.50, Jcr4S00359.10, Jcr4S08628.10, Jcr4S08518.20, Jcr4S11739.10, Jcr4S00067.40, Jcr4S01032.40, Jcr4S20415.10, Jcr4S00318.80, Jcr4S09195.10, Jcr4S03448.40, Jcr4S01772.100, Jcr4S07887.60, Jcr4S03231.60, Jcr4S11118.10, Jcr4S00259.100, Jcr4S00084.100,
Jcr4S00491.70, Jcr4S06278.20, Jcr4S23525.10, Jcr4S01782.60, Jcr4S05125.10, Jcr4S16442.10, Jcr4S01045.10, Jcr4S00424.130, Jcr4S00190.60, Jcr4S01530.10, Jcr4S06459.10, Jcr4S01121.70, Jcr4S02230.40, Jcr4S02862.100, Jcr4S04039.10, Jcr4S08606.10, Jcr4S00654.10, Jcr4S09330.10, Jcr4S00042.160, Jcr4S00408.100, Jcr4S01251.10, Jcr4S16369.10, Jcr4S25656.20, Jcr4S28027.20, Jcr4U33257.20,
Jcr4S01180.60, Jcr4S09857.50, Jcr4S07474.10, Jcr4S01878.30, Jcr4S26809.30, Jcr4S11127.10, Jcr4S16034.10, Jcr4S09228.20, Jcr4S00934.30, Jcr4S00036.50, Jcr4S03708.40, Jcr4S02851.30, Jcr4S22903.10, Jcr4S04808.10, Jcr4S03081.40, Jcr4S01045.120, Jcr4S02872.20, Jcr4S05003.50, Jcr4S00030.30, Jcr4S00269.10, Jcr4S00624.30, Jcr4S00155.100, Jcr4S01416.130, Jcr4S02912.30, Jcr4S03945.40,
Jcr4S00412.70, Jcr4S13642.30, Jcr4S00199.50, Jcr4S00379.120, Jcr4S01217.30, Jcr4S01509.10, Jcr4S02245.30, Jcr4S18921.10, Jcr4S06116.30, Jcr4S02081.40, Jcr4S00603.80, Jcr4S11968.10, Jcr4S08772.30, Jcr4S01769.30, Jcr4S11095.10, Jcr4U30834.10, Jcr4S02962.20, Jcr4U30949.10, Jcr4S05926.20, Jcr4U29104.20, Jcr4S05085.50, Jcr4S05036.30, Jcr4S02862.90, Jcr4S02140.80, Jcr4S04674.20,
Jcr4S15370.20, Jcr4S00385.140, Jcr4S00313.110, Jcr4U32159.10, Jcr4S04185.10, Jcr4S00208.190, Jcr4S08467.20, Jcr4U31299.20, Jcr4S00014.60, Jcr4S11652.20, Jcr4S00112.200, Jcr4S00170.130, Jcr4S02520.10, Jcr4S06784.10, Jcr4S19794.30, Jcr4S00141.170, Jcr4S00001.120, Jcr4U31363.10, Jcr4S05691.30, Jcr4S01631.20, Jcr4S12196.10, Jcr4S14051.10, Jcr4S02761.20, Jcr4S00703.30, Jcr4S00600.20,
Jcr4S01181.30, Jcr4S03596.10, Jcr4S20035.10, Jcr4S05620.10, Jcr4S05085.40, Jcr4S23916.10, Jcr4S03259.10, Jcr4S00002.40, Jcr4S03537.30, Jcr4S01102.20, Jcr4S07442.20, Jcr4S11435.10, Jcr4S10540.20, Jcr4S00359.40, Jcr4S00166.130, Jcr4S18727.10, Jcr4S00996.20, Jcr4S08971.30, Jcr4S05116.20, Jcr4S02026.30, Jcr4S00326.60, Jcr4S00616.110, Jcr4S03790.20, Jcr4S02388.30, Jcr4S06628.30,
Jcr4S03790.10, Jcr4S03944.30, Jcr4S04186.20, Jcr4S08430.10, Jcr4S10901.10, Jcr4S08409.10, Jcr4S00033.130, Jcr4S09247.30, Jcr4S03149.70, Jcr4S00502.90, Jcr4S00675.30, Jcr4S00948.50, Jcr4S00534.50, Jcr4S00679.90, Jcr4S05180.10, Jcr4S03161.70, Jcr4S08574.30, Jcr4S03760.10, Jcr4S00191.20, Jcr4S00707.60, Jcr4S07404.20, Jcr4S00830.10, Jcr4S03605.110, Jcr4S19713.30, Jcr4S00115.160,
Jcr4S10927.30, Jcr4S01225.50, Jcr4S02013.40, Jcr4S00115.120, Jcr4S27135.10, Jcr4S06047.30, Jcr4S07107.30, Jcr4S20075.10, Jcr4S01778.40, Jcr4S00208.30, Jcr4S19775.20, Jcr4S04503.30, Jcr4S08020.20, Jcr4S00962.60, Jcr4S02854.10, Jcr4S00172.170, Jcr4S22939.10, Jcr4S01529.100, Jcr4S01415.90, Jcr4S00540.70, Jcr4S15568.20, Jcr4S03352.30, Jcr4S00782.90, Jcr4S00213.40, Jcr4S00277.50,
Jcr4S11432.10, Jcr4S09411.10, Jcr4S00902.10, Jcr4S00553.20, Jcr4S03171.50, Jcr4S17177.10, Jcr4S00811.50, Jcr4S02545.10, Jcr4S07493.20, Jcr4S11907.10, Jcr4S25928.10, Jcr4S01653.30, Jcr4S02789.10, Jcr4S00053.270, Jcr4S05762.30, Jcr4S16567.10, Jcr4S00366.40, Jcr4S00062.70, Jcr4S02880.50, Jcr4S18641.10, Jcr4S00038.180, Jcr4S01755.20, Jcr4S03546.20, Jcr4S07297.50, Jcr4S25527.10,
Jcr4S06692.30, Jcr4S03823.10, Jcr4S00853.60, Jcr4S00874.50, Jcr4S08203.20, Jcr4S00651.60, Jcr4S28333.20, Jcr4S06310.10, Jcr4S01890.20, Jcr4S20217.20, Jcr4S01934.20, Jcr4S00230.10, Jcr4S18993.10, Jcr4S05012.30, Jcr4S00466.60, Jcr4S01878.20, Jcr4S04340.20, Jcr4S03022.10, Jcr4S00108.60, Jcr4S05003.20, Jcr4S00560.80, Jcr4U31977.10, Jcr4S02334.20, Jcr4S00582.50, Jcr4S01251.30,
Jcr4S03333.20, Jcr4S01038.90, Jcr4S05195.10, Jcr4S00002.320, Jcr4S07494.70, Jcr4S02110.20, Jcr4S26949.10, Jcr4S08404.10, Jcr4S00577.90, Jcr4S17057.20, Jcr4S03081.30, Jcr4S06545.10, Jcr4S02504.20, Jcr4S03252.20, Jcr4S02150.70, Jcr4S02169.10, Jcr4S00547.10, Jcr4S06913.30, Jcr4S00914.40, Jcr4S01176.20, Jcr4S08133.30, Jcr4S00141.150, Jcr4S18587.10, Jcr4S03411.50, Jcr4S00576.10,
Jcr4S00166.110, Jcr4S00412.30, Jcr4S08337.10, Jcr4S03404.10, Jcr4S02802.30, Jcr4S01195.60, Jcr4S00772.40, Jcr4S00067.120, Jcr4S00313.50, Jcr4S00218.40, Jcr4S08432.10, Jcr4S00918.30, Jcr4S09191.20, Jcr4S25948.10, Jcr4S01782.70, Jcr4S00182.110, Jcr4S07678.20, Jcr4S00724.90, Jcr4S09217.40, Jcr4S02537.30, Jcr4S04485.30, Jcr4S15875.20, Jcr4U33401.10, Jcr4S00031.10, Jcr4S16190.10,
Jcr4S00573.40, Jcr4S01214.20, Jcr4U33919.10, Jcr4S02448.30, Jcr4S01474.130, Jcr4S05593.40, Jcr4S03890.30, Jcr4S24561.10, Jcr4S00256.130, Jcr4S02999.50, Jcr4S10051.20, Jcr4S00121.10, Jcr4S00801.20, Jcr4S00172.160, Jcr4S20415.20, Jcr4S06927.10, Jcr4S01214.60, Jcr4S02872.80, Jcr4S07797.10, Jcr4S00782.30, Jcr4S25577.20, Jcr4S01217.40, Jcr4S00555.40, Jcr4S00190.90, Jcr4U29193.10,
Jcr4S07274.20, Jcr4S02124.50, Jcr4S02794.60, Jcr4S17222.20, Jcr4S16987.30, Jcr4S04717.30, Jcr4S02388.10, Jcr4S01130.10, Jcr4S00003.100, Jcr4S00213.70, Jcr4U37901.10, Jcr4S09350.30, Jcr4S00112.30, Jcr4S01788.20, Jcr4S15311.10, Jcr4S01534.10, Jcr4S00340.10, Jcr4S00721.50, Jcr4S25527.20, Jcr4S28528.20, Jcr4S06069.30, Jcr4S01905.80, Jcr4S00566.20, Jcr4S00100.140, Jcr4S01985.60,
Jcr4S28462.10, Jcr4S00922.30, Jcr4S00044.40, Jcr4S00855.90, Jcr4S04437.30, Jcr4S00603.100, Jcr4S01285.40, Jcr4S00114.90, Jcr4S05922.30, Jcr4S00170.80, Jcr4S23085.10, Jcr4S00067.50, Jcr4S00375.20, Jcr4S02068.40, Jcr4S00240.270, Jcr4S00052.120, Jcr4S00060.10, Jcr4S00940.60, Jcr4S11953.10, Jcr4S20106.10, Jcr4S13013.30, Jcr4S01001.30, Jcr4U29908.10, Jcr4S08849.20, Jcr4S01214.30,
Jcr4S00005.110, Jcr4S05658.10, Jcr4S24165.10, Jcr4S00964.90, Jcr4S00103.140, Jcr4S00097.50, Jcr4S00177.140, Jcr4S03624.30, Jcr4S08433.20, Jcr4S08335.20, Jcr4S09122.20, Jcr4S07109.20, Jcr4S00675.20, Jcr4S04530.30, Jcr4S04705.50, Jcr4S00006.100, Jcr4S06944.10, Jcr4S04156.10, Jcr4S06334.30, Jcr4S21021.30, Jcr4S00340.130, Jcr4S00105.180, Jcr4S04938.20, Jcr4S09154.20, Jcr4S00075.120,
Jcr4S04620.30, Jcr4S03717.10, Jcr4S16950.20, Jcr4S02405.50, Jcr4U29739.10, Jcr4S02977.20, Jcr4S00093.40, Jcr4S15981.20, Jcr4S11755.10, Jcr4S00089.70, Jcr4S01692.20, Jcr4S08055.30, Jcr4U31974.10, Jcr4S02890.10, Jcr4U29916.20, Jcr4S00403.10, Jcr4S04248.60, Jcr4U31750.10, Jcr4S12032.10, Jcr4S11801.30, Jcr4S00037.250, Jcr4S05094.20, Jcr4S00706.100, Jcr4S06785.20, Jcr4S12876.10,
Jcr4S07097.10, Jcr4S00858.80, Jcr4S01984.20, Jcr4S12982.20, Jcr4S07984.10, Jcr4S03563.20, Jcr4S03380.40, Jcr4S19776.10, Jcr4S01174.60, Jcr4S00503.20, Jcr4S09697.10, Jcr4U29048.10, Jcr4U35339.10, Jcr4S03332.10, Jcr4S02845.10, Jcr4S02068.30, Jcr4S00375.80, Jcr4S22320.20, Jcr4S00283.70, Jcr4S00011.110, Jcr4S09743.20, Jcr4S01962.10, Jcr4S00424.40, Jcr4S15265.10, Jcr4S01443.10,
Jcr4S01403.30, Jcr4S01763.50, Jcr4S01494.10, Jcr4S01509.20, Jcr4S03073.30, Jcr4S00791.30, Jcr4S11127.20, Jcr4S02344.60, Jcr4S00045.10, Jcr4S01256.30, Jcr4S00197.150, Jcr4S02094.40, Jcr4S01846.50, Jcr4S12201.10, Jcr4S00380.70, Jcr4S00071.20, Jcr4S01100.40, Jcr4S16138.20, Jcr4S03655.20, Jcr4S01274.90, Jcr4S00263.10, Jcr4S00269.120, Jcr4S03659.70, Jcr4S02020.10, Jcr4S00455.60,
Jcr4S00233.180, Jcr4S01062.70, Jcr4S00238.110, Jcr4S00811.70, Jcr4S19511.10, Jcr4S00691.20, Jcr4S01306.50, Jcr4S01816.40, Jcr4S00038.80, Jcr4S00868.120, Jcr4S07073.20, Jcr4S00241.130, Jcr4U34309.10, Jcr4S14239.30, Jcr4S01157.10, Jcr4S02906.10, Jcr4S00537.60, Jcr4S05028.20, Jcr4S11031.10, Jcr4S00412.80, Jcr4S11964.10, Jcr4S03467.20, Jcr4S05188.50, Jcr4S01756.10, Jcr4S18989.10,
Jcr4S00112.120, Jcr4S03522.30, Jcr4S00600.100, Jcr4U31267.20, Jcr4S00917.40, Jcr4S17125.10, Jcr4S00566.80, Jcr4S00173.30, Jcr4S00717.110, Jcr4S00669.10, Jcr4S00470.20, Jcr4S05496.10, Jcr4S00129.70, Jcr4S16453.10, Jcr4S27345.10, Jcr4S25913.10, Jcr4S12533.20, Jcr4S00005.160, Jcr4S28276.10, Jcr4S02361.20, Jcr4S13209.20, Jcr4S10441.10, Jcr4S00586.30, Jcr4S00304.40, Jcr4S00150.50,
Jcr4S01829.30, Jcr4S05877.20, Jcr4S02714.30, Jcr4S07908.10, Jcr4S01616.50, Jcr4S01446.40, Jcr4S08101.30, Jcr4S11435.20, Jcr4S03475.10, Jcr4S27197.10, Jcr4S17182.20, Jcr4S01943.10, Jcr4S00771.30, Jcr4S01518.30, Jcr4S07453.10, Jcr4S00063.50, Jcr4S23836.10, Jcr4S02438.10, Jcr4U29387.10, Jcr4S01415.10, Jcr4S00379.70, Jcr4S00988.60, Jcr4S07807.20, Jcr4S00266.100, Jcr4S06081.20,
Jcr4S05082.10, Jcr4S07782.20, Jcr4S05660.30, Jcr4S00081.60, Jcr4S05672.10, Jcr4S03640.10, Jcr4S01198.30, Jcr4S03215.30, Jcr4S01748.70, Jcr4S10445.10, Jcr4S00449.20, Jcr4S08706.10, Jcr4S01049.10, Jcr4S06149.20, Jcr4S00398.110, Jcr4S19794.20, Jcr4S00112.180, Jcr4S00911.30, Jcr4S02698.10, Jcr4S00820.50, Jcr4S11809.10, Jcr4S00408.40, Jcr4S00491.80, Jcr4S24285.10, Jcr4S01470.70,
Jcr4S00103.30, Jcr4S00211.100, Jcr4S00210.70, Jcr4S02986.60, Jcr4S00232.80, Jcr4S04181.30, Jcr4S01563.50, Jcr4S02432.10, Jcr4S00208.250, Jcr4S01993.50, Jcr4S02999.60, Jcr4S08825.10, Jcr4U29935.20, Jcr4S01876.10, Jcr4S09122.50, Jcr4S22412.10, Jcr4S00424.20, Jcr4S01478.80, Jcr4S00271.30, Jcr4S01542.100, Jcr4S01242.20, Jcr4S00855.110, Jcr4S00091.10, Jcr4S07539.40, Jcr4U29414.20,
Jcr4S07282.10, Jcr4S20135.30, Jcr4S01015.110, Jcr4S12275.30, Jcr4S14093.10, Jcr4S03535.20, Jcr4S06545.20, Jcr4S00491.60, Jcr4S00021.170, Jcr4S05382.20, Jcr4S11416.10, Jcr4S00617.130, Jcr4S03081.20, Jcr4S19818.10, Jcr4S00867.110, Jcr4S00545.110, Jcr4S01251.20, Jcr4S00269.130, Jcr4S01106.10, Jcr4S00004.10, Jcr4S24883.10, Jcr4U37924.10, Jcr4S00269.70, Jcr4S08430.20, Jcr4S03980.30,
Jcr4S00758.10, Jcr4S02976.40, Jcr4S01621.40, Jcr4S06151.10, Jcr4U35599.10, Jcr4S05631.20, Jcr4S00011.80, Jcr4S05144.10, Jcr4S05310.40, Jcr4S01276.150, Jcr4S00320.60, Jcr4S03224.50, Jcr4S03926.20, Jcr4S10926.10, Jcr4S11093.30, Jcr4S02433.60, Jcr4S02722.10, Jcr4S03227.10, Jcr4S00033.210, Jcr4S15565.20, Jcr4S14961.10, Jcr4S27881.10, Jcr4S06218.30, Jcr4S01301.30, Jcr4S01214.40,
Jcr4S00073.100, Jcr4S25759.40, Jcr4S04104.10, Jcr4S00472.140, Jcr4S03983.10, Jcr4S02660.20, Jcr4S00312.100, Jcr4S01974.100, Jcr4S15587.10, Jcr4S01621.70, Jcr4S03306.40, Jcr4S01622.30, Jcr4S02463.90, Jcr4S00537.20, Jcr4S03698.40, Jcr4S00903.20, Jcr4S04672.10, Jcr4S00481.30, Jcr4S00047.140, Jcr4S23174.10, Jcr4S03569.40, Jcr4S14509.10, Jcr4S08020.10, Jcr4S01697.90, Jcr4S05282.20,
Jcr4S01276.40, Jcr4S02243.40, Jcr4S02246.30, Jcr4S00027.60, Jcr4U31752.10, Jcr4S02112.50, Jcr4S02955.20, Jcr4S00533.10, Jcr4S10708.10, Jcr4S04506.10, Jcr4S06898.80, Jcr4S03605.100, Jcr4S00565.20, Jcr4S13202.50, Jcr4S05795.10, Jcr4S02603.10, Jcr4S11184.20, Jcr4S06482.60, Jcr4S00269.180, Jcr4S13213.10, Jcr4S00725.30, Jcr4S00672.80, Jcr4S03938.20, Jcr4S00700.70, Jcr4S10932.20,
Jcr4S02112.40, Jcr4S00220.60, Jcr4S00209.50, Jcr4S01955.30, Jcr4S01760.10, Jcr4S00002.250, Jcr4S00350.70, Jcr4U33228.10, Jcr4S00737.40, Jcr4S01416.40, Jcr4S02495.10, Jcr4S04375.40, Jcr4S00079.120, Jcr4S01996.20, Jcr4S02800.20, Jcr4S19206.10, Jcr4S01071.60, Jcr4S12729.20, Jcr4S00620.60, Jcr4S00004.100, Jcr4S11533.40, Jcr4S16190.20, Jcr4S00445.80, Jcr4S02965.20, Jcr4S02905.30,
Jcr4S02069.20, Jcr4S09962.20, Jcr4S04549.30, Jcr4S00021.240, Jcr4S01138.20, Jcr4S07287.10, Jcr4S07979.10, Jcr4S00082.30, Jcr4S27920.50, Jcr4S00327.20, Jcr4S00435.60, Jcr4S01936.80, Jcr4S15208.20, Jcr4S05301.30, Jcr4S05036.10, Jcr4S04355.50
